698956.3 (emmamglass/Gardnerella_Pangenome), a genome-scale metabolic model of Gardnerella lacydonensis: subsystems with one or two reactions
The model file names no subsystems; reactions are grouped by the subsystem or pathway that their identifiers have in BiGG, VMH, KEGG or MetaCyc, so a group may be only a fragment of its pathway.
Gene identifiers with a prefix, such as gvh:HMPREF9231_0553, appear to be sequence matches in KEGG and can belong to other species.

1. O3-Acetyl-L-serine acetate-lyase (adding hydrogen sulfide), EC 2.5.1.47
   Selenide + O-Acetyl-L-serine <-> Selenocysteine + Acetate  (cytosol)
   Genes: gvh:HMPREF9231_0553 or pfla:Pflav_073950
Subsystem: superpathway of seleno-compound metabolism

1. Biotin:CoA ligase (AMP-forming), EC 6.2.1.11, 6.3.4.10, 6.3.4.11
   BIOT + ATP -> PPi + Biotinyl-5-AMP  (cytosol)
   Genes: dga:DEGR_01000 or gvg:HMPREF0421_20364
2. Biotinyl-5'-AMP:apo-[carboxylase] ligase (AMP-forming), EC 6.3.4.10, 6.3.4.11, 6.3.4.15
   Apo-[carboxylase] + Biotinyl-5-AMP <-> AMP + Holo-[carboxylase] + 2 H+  (cytosol)
   Genes: dga:DEGR_01000 or gvg:HMPREF0421_20364
Subsystem: Biotin metabolism

1. S-Methyl-5'-Thioadenosine Amidohydrolase, EC 3.5.4.31
   5-Methylthioadenosine + H2O + H+ <-> 5'-Deoxy-5'-methylthioinosine + NH3  (cytosol)
   Genes: ddl:Desdi_2652
Subsystem: S-methyl-5'-thioadenosine degradation III

1. Adenylyl-Molybdopterin:Molybdate Molybdate Transferase (Amp-Forming), EC 2.10.1.1
   Molybdate + 5'-O-{[({[(5aR,8R,9aR)-2-amino-4-oxo-6-sulfanyl-7-sulfido-3,5,5a,8,9a,10-hexahydro-4H-pyrano[3,2-g]pteridin-8-yl]methoxy}phosphinato)oxy]phosphinato}adenosine + H+ <-> Mo-molybdopterin + H2O + AMP  (cytosol)
   Genes: aai:AARI_04680 or iva:Isova_2221
Subsystem: molybdenum cofactor biosynthesis

1. FMN reductase, EC 1.5.1.-, 1.5.1.29, 1.5.1.38
   FMN + NADPH + H+ <-> FMNH2 + NADP  (cytosol)
   Genes: gvh:HMPREF9231_0112
Subsystem: Butirosin and neomycin biosynthesis

1. Chloroacetic acid halidohydrolase, EC 3.8.1.2, 3.8.1.3
   Chloroacetic acid + H2O <-> Cl- + Glycolate + H+  (cytosol)
   Genes: gvg:HMPREF0421_20683
Subsystem: Chlorocyclohexane and chlorobenzene degradation

1. N-Acetyl-D-galactosaminyl-(N-acetylneuraminyl)-D-galactosyl-D- glucosylceramide N-acetylhexosaminohydrolase, EC 3.2.1.52
   GM2 + H2O <-> N-Acetyl-beta-D-galactosamine + GM3  (cytosol)
   Genes: acto:C3V41_11165 or acel:acsn021_26320 or gdj:Gdia_1396
Subsystem: Glycosphingolipid biosynthesis - ganglio series

1. epsilon-Caprolactone lactonohydrolase, EC 3.1.1.-, 3.1.1.17
   2-Oxepanone + H2O -> 6-Hydroxyhexanoate + H+  (cytosol)
   Genes: lmoi:VV02_08280
Subsystem: Caprolactam degradation

1. 5-Amino-2-oxopentanoate:2-oxoglutarate aminotransferase, EC 2.6.1.9
   imidazole acetol-phosphate + L-Glutamate <-> L-histidinol-phosphate + 2-Oxoglutarate  (cytosol)
   Genes: gvh:HMPREF9231_0222
2. L-Histidine Carboxy-Lyase (Histamine-Forming), EC 4.1.1.22, 4.1.1.28
   H+ + L-Histidine -> Histamine + CO2  (cytosol)
Subsystem: Histidine metabolism

1. 3-Ketolactose Hydrolase, EC 3.2.1.23
   3-Ketolactose + H2O <-> 3-Keto-beta-D-galactose + beta-D-Glucose  (cytosol)
   Genes: lrs:PX52LOC_03356 or tit:Thit_0052 or gvg:HMPREF0421_20100 or alus:STSP2_02529
Subsystem: lactose degradation II

1. Estrone 3-sulfate sulfohydrolase, EC 3.1.6.1, 3.1.6.2
   Estrone 3-sulfate + H2O -> Estrone + Sulfate + H+  (cytosol)
   Genes: vir:X953_15095
Subsystem: Steroid hormone biosynthesis

1. (R)-Prunasin beta-D-glucohydrolase, EC 3.2.1.118
   H2O + (R)-Prunasin <-> Mandelonitrile + ALPHA-D-GLUCOSE  (cytosol)
   Genes: now:GBF35_11770 or noa:BKM31_32915
2. amygdalin beta-glucosidase, EC 3.2.1.117
   (R)-Prunasin + ALPHA-D-GLUCOSE <-> (R)-Amygdalin + H2O  (cytosol)
   Genes: now:GBF35_11770 or noa:BKM31_32915
Subsystem: Cyanoamino acid metabolism

1. Beta-D-Glucosyl-2-Coumarinate Glucohydrolase, EC 3.2.1.21
   beta-D-Glucosyl-2-coumarinate + H2O <-> 2-Coumarinate + beta-D-Glucose  (cytosol)
   Genes: now:GBF35_11770 or noa:BKM31_32915
Subsystem: Phenylpropanoid biosynthesis

1. ALAR, EC 5.1.1.1
   L-Alanine <-> D-Alanine  (cytosol)
   Genes: rrs:RoseRS_2559 or coa:DR71_1499 or gvg:HMPREF0421_20911
2. ALAALAr, EC 6.3.2.4
   ATP + 2 D-Alanine -> ADP + Phosphate + H+ + Ala-Ala  (cytosol)
   Genes: gvg:HMPREF0421_20313
Subsystem: D-Alanine metabolism

1. D-Ribose Pyranase, EC 5.-.-.-, 5.4.99.-, 5.4.99.62
   Ribose <-> beta-D-Ribofuranose  (cytosol)
   Genes: gvg:HMPREF0421_20201
2. Deoxyribokinase, EC 2.7.1.15
   ATP + beta-D-Ribofuranose <-> ADP + H+ + ribose-5-phosphate  (cytosol)
Subsystem: ribose phosphorylation

1. delta2-isopentenyl-diphosphate:tRNA isopentenyltransferase, EC 2.5.1.75
   tRNA + DMAPP <-> tRNA containing 6-isopentenyladenosine + PPi  (cytosol)
   Genes: gvg:HMPREF0421_20581
Subsystem: Zeatin biosynthesis

1. (2S)-2-Amino-4-Deoxychorismate:L-Glutamate Aminotransferase, EC 2.6.1.86
   L-Glutamine + Chorismate <-> 2-amino-2-deoxyisochorismic acid + L-Glutamate  (cytosol)
   Genes: mste:MSTE_00260
Subsystem: phenazine-1-carboxylate biosynthesis

1. Cytosol Aminopeptidase, EC 3.4.11.1, 3.4.11.2, 3.4.11.23
   R-S-Cysteinylglycine + H2O <-> R-S-Alanine + Glycine  (cytosol)
   Genes: gvh:HMPREF9231_0348
2. L-cysteinylglycine dipeptidase, EC 3.4.11.1, 3.4.11.2, 3.4.11.23
   Cys-Gly + H2O <-> Glycine + L-Cysteine  (cytosol)
   Genes: gvh:HMPREF9231_0348
Subsystem: Glutathione metabolism

1. Reduced Ferredoxin:Acetylene Oxidoreductase (Atp-Hydrolysing), EC 1.18.6.1
   Ethyne + H2O + ATP + H+ + Reducedferredoxin <-> Ethylene + ADP + Phosphate + Oxidizedferredoxin  (cytosol)
   Genes: cyp:PCC8801_1785
2. cis-3-Chloro-2-propene-1-ol:NAD+ oxidoreductase, EC 1.1.1.1
   cis-3-Chloro-2-propene-1-ol + NAD <-> cis-3-Chloroallyl aldehyde + NADH + H+  (cytosol)
   Genes: gvg:HMPREF0421_20841 or gvh:HMPREF9231_0240
Subsystem: Chloroalkane and chloroalkene degradation

1. Alcohol:Nad+ Oxidoreductase, EC 1.1.1.1
   (2-Naphthyl)methanol + NAD <-> 2-Naphthaldehyde + NADH + H+  (cytosol)
   Genes: gvg:HMPREF0421_20841 or gvh:HMPREF9231_0240
2. 1-Hydroxymethylnaphthalene:Nad+ Oxidoreductase, EC 1.1.1.1
   1-Naphthalenemethanol + NAD <-> 1-Naphthaldehyde + NADH + H+  (cytosol)
   Genes: gvg:HMPREF0421_20841 or gvh:HMPREF9231_0240
Subsystem: Naphthalene degradation

1. primary_alcohol:NAD+ oxidoreductase, EC 1.1.1.1, 1.1.1.71
   1-Alcohol + NAD <-> RCHO + NADH + H+  (cytosol)
   Genes: gvg:HMPREF0421_20841 or gvh:HMPREF9231_0240
2. Acetyl-Coa C-Acyltransferase, Putative / 3-Ketoacyl-Coa Thiolase, Putative, EC 2.3.1.9
   2 Acetyl-CoA <-> CoA + Acetoacetyl-CoA  (cytosol)
   Genes: gvg:HMPREF0421_21107
Subsystem: Fatty Acid Degradation

1. Retinol Dehydrogenase, EC 1.1.1.1, 1.1.1.105
   Retinol + NAD <-> Retinal + NADH + H+  (cytosol)
   Genes: gvg:HMPREF0421_20841
Subsystem: Retinol metabolism

1. Hydroxymethylglutaryl Coa Synthase, Mitochondrial, EC 2.3.3.10, 4.1.3.5
   Acetoacetyl-CoA + H2O + Acetyl-CoA -> CoA + H+ + HMG-CoA  (cytosol)
   Genes: gvg:HMPREF0421_21109
Subsystem: Synthesis and degradation of ketone bodies

1. Complex_II, EC 1.3.5.1
   Q + Succinate <-> QH2 + Fumarate  (cytosol)
   Genes: gvg:HMPREF0421_20564 or gvh:HMPREF9231_0611
2. Fumarate Hydratase, EC 4.2.1.2
   L-Malate <-> H2O + Fumarate  (cytosol)
   Genes: ccv:CCV52592_0433
Subsystem: Citrate cycle (TCA cycle)

1. butanal dehydrogenase, EC 1.2.1.10, 1.2.1.57, 1.2.1.87
   Butanal + NAD + CoA <-> Butyryl-CoA + NADH + H+  (cytosol)
   Genes: gvh:HMPREF9231_0240
2. 4-Hydroxybutanoate:NAD+ oxidoreductase, EC 1.1.1.61, 1.2.1.16
   4-Oxobutanoate + NADH + H+ <-> 4-Hydroxybutanoate + NAD  (cytosol)
   Genes: gvh:HMPREF9231_0570
Subsystem: Butanoate metabolism

1. rxn07824, EC 1.12.99.6, 1.2.7.1, 1.2.99.2
   2,4-Diamino-6-nitrotoluene <-> 2,4-Diamino-6-hydroxylaminotoluene  (cytosol)
   Genes: cthm:CFE_0172
Subsystem: Nitrotoluene degradation

1. alkanesulfonate, reduced-FMN:oxygen oxidoreductase, EC 1.14.14.5
   Alkanesulfonate + O2 + FMNH2 <-> H2O + FMN + Sulfite + RCHO  (cytosol)
   Genes: pam:PANA_1376
Subsystem: Sulfur metabolism

1. rxn07486, EC 2.7.1.69
   L-Ascorbate + Protein N-pros-phosphohistidine <-> L-Ascorbate 6-phosphate + Protein histidine  (cytosol)
   Genes: gvh:HMPREF9231_0676
Subsystem: Ascorbate and aldarate metabolism

1. 1-deoxy-1-imino-D-erythrose 4-phosphate synthase, EC 2.2.1.1
   Aminofructose 6-phosphate + ribose-5-phosphate <-> Iminoerythrose 4-phosphate + Sedoheptulose7-phosphate  (cytosol)
   Genes: gva:HMPREF0424_0902 or apv:Apar_0129
Subsystem: Biosynthesis of ansamycins

1. Carbonic acid hydro-lyase, EC 4.2.1.1
   H+ + H2CO3 <-> H2O + CO2  (cytosol)
   Genes: cyp:PCC8801_0975 or gvh:HMPREF9231_0030
Subsystem: cyanate degradation

1. Udp-N-Acetyl-D-Glucosamine:Undecaprenyl-Phosphate N-Acetyl-D-Glucosamine Phosphotransferase, EC 2.7.8.33
   UDP-N-acetylglucosamine + Undecaprenylphosphate <-> Undecaprenyl diphospho N-acetyl-glucosamine + UMP  (cytosol)
   Genes: gvg:HMPREF0421_20944
Subsystem: enterobacterial common antigen biosynthesis

1. Acrylamidase, EC 3.5.1.4
   Acrylamide + H2O -> Acrylate + NH3  (cytosol)
   Genes: lagg:B0E33_10030 or vei:Veis_0353
Subsystem: Styrene degradation

1. Acetyl-Coa:Phosphate Acetyltransferase, EC 2.3.1.8
   Phosphate + Acetyl-CoA <-> CoA + Acetylphosphate  (cytosol)
   Genes: gvh:HMPREF9231_0975
2. Acetate Kinase (Ec:2.7.2.1), EC 2.7.2.15
   ATP + Acetate <-> ADP + Acetylphosphate  (cytosol)
   Genes: gvh:HMPREF9231_0976
Subsystem: Taurine and hypotaurine metabolism

1. Acyl-Coa:Malonyl-Coa C-Acyltransferase (Decarboxylating, Oxoacyl- And Enoyl-Reducing, Thioester-Hydrolysing), EC 2.3.1.161
   11 NADPH + S-Adenosyl-L-methionine + Acetyl-CoA + 18 H+ + 8 Malonyl-CoA -> Dihydromonacolin L + 6 H2O + 11 NADP + 9 CoA + 8 CO2 + S-Adenosyl-homocysteine  (cytosol)
Subsystem: lovastatin biosynthesis

1. rxn44229_c
   (salicyl)adenylate + 6 NADPH + 3 S-Adenosyl-L-methionine + 3 H+ + Malonyl-CoA + 3 L-Cysteine <-> Yersiniabactin + 8 H2O + 6 NADP + CoA + AMP  (cytosol)
2. yersiniabactin synthase
   (salicyl)adenylate + NADPH + 3 S-Adenosyl-L-methionine + 8 H+ + Malonyl-CoA + 3 L-Cysteine -> Yersiniabactin + 8 H2O + NADP + CoA + AMP + 3 S-Adenosyl-homocysteine  (cytosol)
Subsystem: yersiniabactin biosynthesis

1. SULFFEOXIDO-RXN
   4 fe3 + S-Sulfanylglutathione + 3 H2O -> GSH + 5 H+ + Sulfite + 4 Fe2+  (cytosol)
Subsystem: sulfur oxidation II (Fe+3-dependent)

1. rxn47399_c, EC 2.6.1.85
   L-Glutamate -> L-Glutamine + Chorismate  (cytosol)
Subsystem: superpathway of chorismate metabolism

1. rxn46162_c, EC 2.6.1.99
   Pyruvate + L-Tryptophan -> L-Alanine  (cytosol)
Subsystem: indolmycin biosynthesis

1. (S)-2,3-Epoxysqualene mutase (cyclizing, cycloartenol-forming), EC 5.4.99.8
   Squalene 2,3-oxide <-> Cycloartenol  (cytosol)
Subsystem: Steroid biosynthesis

1. rxn45238_c
   L-Cysteine <-> H2S + (2R)-2-azaniumyl-4-{[(2R)-2-azaniumyl-2-carboxylatoethyl]sulfanyl}butanoate  (cytosol)
Subsystem: hydrogen sulfide biosynthesis II (mammalian)

1. SULFITE-REDUCTASE-FERREDOXIN-RXN, EC 1.8.7.1
   6 Oxidized-ferredoxins + 3 H2O + H2S <-> 6 Reduced-ferredoxins + 6 H+ + Sulfite  (cytosol)
Subsystem: assimilatory sulfate reduction II

1. type III pantothenate kinase, EC 2.7.1.33
   ADP + H+ -> ATP + PAN  (cytosol)
Subsystem: superpathway of coenzyme A biosynthesis III (mammals)

1. rxn40668_c
   GSH + H2S2O3 <-> Sulfite + S-Sulfanylglutathione  (cytosol)
Subsystem: sulfide oxidation IV (metazoa)

1. rxn46381_c
   ATP + L-Leucine + Indoleacetate -> PPi + AMP + H+  (cytosol)
Subsystem: superpathway of indole-3-acetate conjugate biosynthesis

1. long-chain-fatty-acid-[acyl-carrier-protein] ligase (18:0)
   ATP + ocdca + ACP <-> PPi + AMP + H+ + Stearoyl-[acyl-carrier protein]  (cytosol)
Subsystem: heptadecane biosynthesis

1. bifurcating [FeFe] hydrogenase, EC 1.12.1.4
   NAD + 2 H2 + 2 Oxidized-ferredoxins <-> NADH + 3 H+ + 2 Reduced-ferredoxins  (cytosol)
Subsystem: hydrogen production I

1. NITROGENASE-RXN, EC 1.18.6.1
   16 H2O + 16 ATP + N2 + 8 Reduced-ferredoxins <-> 16 ADP + 16 Phosphate + 2 NH3 + 6 H+ + H2 + 8 Oxidized-ferredoxins  (cytosol)
Subsystem: nitrogen fixation I (ferredoxin)